L-histidine degradation into L-glutamate in Salegentibacter mishustinae

Class: Amino-acid degradation. Proteins placed by automatic annotation (unreviewed entries).

Sub-pathway: N-formimidoyl-L-glutamate from L-histidine
Step 1 of 3: histidine ammonia-lyase (EC 4.3.1.3). Genes: APR42_04865 (A0A0Q9Z8L2)
  L-histidine = trans-urocanate + NH4(+) [RHEA:21232]
Step 2 of 3: urocanate hydratase (EC 4.2.1.49). Genes: APR42_02765 (A0A0Q9ZP32)
  4-imidazolone-5-propanoate = trans-urocanate + H2O [RHEA:13101]
Step 3 of 3: imidazolonepropionase (EC 3.5.2.7). Genes: hutI (APR42_03170, A0A0Q9ZJC1)
  4-imidazolone-5-propanoate + H2O = N-formimidoyl-L-glutamate [RHEA:23660]
